L-valine biosynthesis in Arthrobacter livingstonensis

Class: Amino-acid biosynthesis. Proteins placed by automatic annotation (unreviewed entries).

Sub-pathway: L-valine from pyruvate
Step 1 of 4: acetolactate synthase (EC 2.2.1.6). Genes: CVV68_05540 (A0A2V5LAV8), CVV68_05545 (A0A2V5M0X8)
  2 pyruvate + H(+) = (2S)-2-acetolactate + CO2 [RHEA:25249]
Step 2 of 4: ketol-acid reductoisomerase (NADP(+)) (EC 1.1.1.86); ketol-acid reductoisomerase [NAD(P)(+)] (EC 1.1.1.383). Genes: ilvC (CVV68_05550, A0A2V5LY37)
  (2R)-2,3-dihydroxy-3-methylbutanoate + NADP(+) = (2S)-2-acetolactate + NADPH + H(+) [RHEA:22068]
  (2R,3R)-2,3-dihydroxy-3-methylpentanoate + NADP(+) = (S)-2-ethyl-2-hydroxy-3-oxobutanoate + NADPH + H(+) [RHEA:13493]
Step 3 of 4: dihydroxy-acid dehydratase (EC 4.2.1.9). Genes: ilvD (CVV68_05535, A0A2V5LDU7), ilvD (CVV68_00150, A0A2V5LZP4)
  (2R)-2,3-dihydroxy-3-methylbutanoate = 3-methyl-2-oxobutanoate + H2O [RHEA:24809]
  (2R,3R)-2,3-dihydroxy-3-methylpentanoate = (S)-3-methyl-2-oxopentanoate + H2O [RHEA:27694]
Step 4 of 4: branched-chain-amino-acid transaminase (EC 2.6.1.42). Genes: CVV68_05600 (A0A2V5LAW5)
  L-valine + 2-oxoglutarate = 3-methyl-2-oxobutanoate + L-glutamate [RHEA:24813]
  L-leucine + 2-oxoglutarate = 4-methyl-2-oxopentanoate + L-glutamate [RHEA:18321]
  L-isoleucine + 2-oxoglutarate = (S)-3-methyl-2-oxopentanoate + L-glutamate [RHEA:24801]
